Organism: Mus musculus (translated from human by orthology)
Evidence: text mining, prediction, high-throughput screens or automatic expansion of pathway diagrams; not curated as such by hand

Text-mined or predicted regulation:
Cebpb (CCAAT/enhancer-binding protein beta) induces transcription of [this gene product] [ExTRI; PMID 23893854]
Esr1 (Estrogen receptor) induces transcription of [this gene product] [ExTRI, PAZAR, DoRothEA confidence D; PMID 18703630]
Sp3 (Transcription factor Sp3) induces transcription of [this gene product] [ExTRI, GEREDB; PMID 12818425]
Transcription factors without a cited paper, each regulates transcription of [this gene product]: Ctcf, Ets1, Fos, Foxa1, Gata2, Gata3, Hnf4a, Stat1, Znf263 [PAZAR, DoRothEA confidence D]; Jund [ENCODE-proximal]; Prdm1, Zhx1 [ReMap, DoRothEA confidence D]; Tfap2c [ENCODE-proximal, PAZAR, DoRothEA confidence D]

Target: Ptges
Identifier: Q9JM51
Protein name: Prostaglandin E synthase